Carbapenem biosynthesis - Corynebacterium geronticis
KEGG pathway cgk00332
Organism: Corynebacterium geronticis (Prokaryotes > Bacteria > Actinomycetota > Corynebacterium)
Derived from the reference map by orthology, which does not show that the pathway is active here.
Class: Metabolism > Biosynthesis of other secondary metabolites

[Reactions]
L-Glutamate => L-Glutamyl 5-phosphate. ATP + L-Glutamate <=> ADP + L-Glutamyl 5-phosphate (R00239, EC 2.7.2.11). Catalysed by glutamate 5-kinase: proB (CGERO_08205).
L-Glutamyl 5-phosphate => L-Glutamate 5-semialdehyde. L-Glutamate 5-semialdehyde + Orthophosphate + NADP+ <=> L-Glutamyl 5-phosphate + NADPH + H+ (R03313, EC 1.2.1.41). Catalysed by glutamate-5-semialdehyde dehydrogenase: proA (CGERO_08195).
